# Porphyrin metabolism - Natronococcus occultus
KEGG pathway nou00860
Organism: Natronococcus occultus (Prokaryotes > Archaea > Methanobacteriota > Natronococcus)
The steps and any description are KEGG's general ones. This genome's genes are matched to them by orthology.
Class: Metabolism > Metabolism of cofactors and vitamins

Cobalamin biosynthesis, anaerobic, uroporphyrinogen III => sirohydrochlorin => cobyrinate a,c-diamide (module M00924, partly present)
1) Uroporphyrinogen III => Precorrin 2. 2 S-Adenosyl-L-methionine + Uroporphyrinogen III <=> 2 S-Adenosyl-L-homocysteine + Precorrin 2 (R03194, EC 2.1.1.107). Catalysed by uroporphyrin-III C-methyltransferase: Natoc_3988.
2) Precorrin 2 => Sirohydrochlorin. Precorrin 2 + NAD+ <=> Sirohydrochlorin + NADH + H+ (R03947, EC 1.3.1.76). Catalysed by precorrin-2 dehydrogenase: Natoc_2035.
3) Sirohydrochlorin => Cobalt-sirohydrochlorin. Sirohydrochlorin + Cobalt ion <=> Cobalt-sirohydrochlorin + 2 H+ (R05807, EC 4.99.1.3). Catalysed by sirohydrochlorin cobaltochelatase: Natoc_1040, Natoc_4255.
4) Cobalt-sirohydrochlorin => Cobalt-factor III. Cobalt-sirohydrochlorin + S-Adenosyl-L-methionine <=> Cobalt-factor III + S-Adenosyl-L-homocysteine (R05808, EC 2.1.1.151). Catalysed by precorrin-2/cobalt-factor-2 C20-methyltransferase: Natoc_4262.
5) Cobalt-factor III => Cobalt-precorrin 4. S-Adenosyl-L-methionine + Cobalt-factor III + Reduced acceptor <=> S-Adenosyl-L-homocysteine + Cobalt-precorrin 4 + Acceptor (R11580, EC 2.1.1.272). Catalysed by precorrin-3B C17-methyltransferase / cobalt-factor III methyltransferase: Natoc_4258, Natoc_4259.
6) Cobalt-precorrin 4 => Cobalt-precorrin 5A. Cobalt-precorrin 4 + S-Adenosyl-L-methionine <=> Cobalt-precorrin 5A + S-Adenosyl-L-homocysteine (R05810, EC 2.1.1.271). Catalysed by precorrin-4/cobalt-precorrin-4 C11-methyltransferase: Natoc_4261.
7) Cobalt-precorrin 5A => Cobalt-precorrin 5B. Cobalt-precorrin 5A + H2O <=> Cobalt-precorrin 5B + Acetaldehyde (R07772, EC 3.7.1.12). Catalysed by cobalt-precorrin 5A hydrolase: Natoc_4260.
8) Cobalt-precorrin 5B => Cobalt-precorrin 6. Reaction R07773. No gene is listed for this step.
9) Cobalt-precorrin 6 => Cobalt-dihydro-precorrin 6. Reaction R05812. No gene is listed for this step.
10) Cobalt-dihydro-precorrin 6 => Cobalt-precorrin 7. Cobalt-dihydro-precorrin 6 + S-Adenosyl-L-methionine <=> Cobalt-precorrin 7 + S-Adenosyl-L-homocysteine + CO2 (R07774, EC 2.1.1.196). Catalysed by cobalt-precorrin-6B (C15)-methyltransferase: Natoc_4263.
11) Cobalt-precorrin 7 => Cobalt-precorrin 8. Cobalt-precorrin 7 + S-Adenosyl-L-methionine <=> Cobalt-precorrin 8 + S-Adenosyl-L-homocysteine (R07775, EC 2.1.1.289). Catalysed by cobalt-precorrin-7 (C5)-methyltransferase: Natoc_4264.
12) Cobalt-precorrin 8 <=> Cobyrinate (R05814, EC 5.4.99.60). Catalysed by precorrin-8X/cobalt-precorrin-8 methylmutase: Natoc_4265.
13) Cobyrinate => Cob(II)yrinate a,c diamide. Cobyrinate + 2 L-Glutamine + 2 ATP + 2 H2O <=> Cob(II)yrinate a,c diamide + 2 L-Glutamate + 2 ADP + 2 Orthophosphate (R05815, EC 6.3.5.11). Catalysed by cobyrinic acid a,c-diamide synthase: Natoc_1096.

Heme biosynthesis, plants and bacteria, glutamate => heme (module M00121, partly present)
1) L-Glutamate => L-Glutamyl-tRNA(Glu). tRNA(Glu) + L-Glutamate + ATP <=> L-Glutamyl-tRNA(Glu) + Diphosphate + AMP (R05578, EC 6.1.1.17). Catalysed by glutamyl-tRNA synthetase: Natoc_1790.
2) L-Glutamyl-tRNA(Glu) => (S)-4-Amino-5-oxopentanoate. L-Glutamyl-tRNA(Glu) + NADPH + H+ <=> (S)-4-Amino-5-oxopentanoate + tRNA(Glu) + NADP+ (R04109, EC 1.2.1.70). Catalysed by glutamyl-tRNA reductase: Natoc_2034.
3) (S)-4-Amino-5-oxopentanoate => 5-Aminolevulinate. 5-Aminolevulinate <=> (S)-4-Amino-5-oxopentanoate (R02272, EC 5.4.3.8). Catalysed by glutamate-1-semialdehyde 2,1-aminomutase: Natoc_0289, Natoc_3984.
4) 5-Aminolevulinate => Porphobilinogen. 2 5-Aminolevulinate <=> Porphobilinogen + 2 H2O (R00036, EC 4.2.1.24). Catalysed by porphobilinogen synthase: Natoc_3982.
5) Porphobilinogen => Hydroxymethylbilane. 4 Porphobilinogen + H2O <=> Hydroxymethylbilane + 4 Ammonia (R00084, EC 2.5.1.61). Catalysed by hydroxymethylbilane synthase: Natoc_3987.
6) Hydroxymethylbilane => Uroporphyrinogen III. Hydroxymethylbilane <=> Uroporphyrinogen III + H2O (R03165, EC 4.2.1.75). Catalysed by uroporphyrinogen-III synthase: Natoc_3989.
7) Uroporphyrinogen III => Coproporphyrinogen III. Uroporphyrinogen III <=> Coproporphyrinogen III + 4 CO2 (R03197, EC 4.1.1.37). Catalysed by uroporphyrinogen decarboxylase: Natoc_3688.
8) Coproporphyrinogen III => Protoporphyrinogen IX. Reaction R03220 or R06895. No gene is listed for this step.
9) Protoporphyrinogen IX => Protoporphyrin. Protoporphyrinogen IX + 3 Oxygen <=> Protoporphyrin + 3 Hydrogen peroxide (R03222, EC 1.3.3.4). Catalysed by protoporphyrinogen/coproporphyrinogen III oxidase: Natoc_3690. Alternatively: Protoporphyrinogen IX + 3 Quinone <=> Protoporphyrin + 3 Hydroquinone (R09489, EC 1.3.5.3). Catalysed by menaquinone-dependent protoporphyrinogen oxidase: Natoc_2316.
10) Protoporphyrin => Heme. Protoporphyrin + Fe2+ <=> Heme + 2 H+ (R00310, EC 4.98.1.1). Catalysed by protoporphyrin/coproporphyrin ferrochelatase: Natoc_3689.

Heme biosynthesis, bacteria, glutamyl-tRNA => coproporphyrin III => heme (module M00926, partly present)
1) L-Glutamyl-tRNA(Glu) => (S)-4-Amino-5-oxopentanoate. Reaction R04109 (Natoc_2034), as in step 2 of module M00121.
2) (S)-4-Amino-5-oxopentanoate => 5-Aminolevulinate. Reaction R02272 (Natoc_0289, Natoc_3984), as in step 3 of module M00121.
3) 5-Aminolevulinate => Porphobilinogen. Reaction R00036 (Natoc_3982), as in step 4 of module M00121.
4) Porphobilinogen => Hydroxymethylbilane. Reaction R00084 (Natoc_3987), as in step 5 of module M00121.
5) Hydroxymethylbilane => Uroporphyrinogen III. Reaction R03165 (Natoc_3989), as in step 6 of module M00121.
6) Uroporphyrinogen III => Coproporphyrinogen III. Reaction R03197 (Natoc_3688), as in step 7 of module M00121.
7) Coproporphyrinogen III => Coproporphyrin III. Coproporphyrinogen III + 3 Oxygen <=> Coproporphyrin III + 3 Hydrogen peroxide (R04178, EC 1.3.3.15). Catalysed by protoporphyrinogen/coproporphyrinogen III oxidase: Natoc_3690.
8) Coproporphyrin III => Fe-coproporphyrin III. Fe-coproporphyrin III + 2 H+ <=> Coproporphyrin III + Fe2+ (R11329, EC 4.99.1.9). Catalysed by protoporphyrin/coproporphyrin ferrochelatase: Natoc_3689.
9) Fe-coproporphyrin III => Heme. Fe-coproporphyrin III + 2 Hydrogen peroxide <=> Heme + 2 CO2 + 4 H2O (R11522, EC 1.3.98.5). Catalysed by hydrogen peroxide-dependent heme synthase: Natoc_2380.

Cobalamin biosynthesis, aerobic, uroporphyrinogen III => precorrin 2 => cobyrinate a,c-diamide (module M00925, partly present)
1) Uroporphyrinogen III => Precorrin 2. Reaction R03194 (Natoc_3988), as in step 1 of module M00924.
2) Precorrin 2 => Precorrin 3A. S-Adenosyl-L-methionine + Precorrin 2 <=> S-Adenosyl-L-homocysteine + Precorrin 3A + H+ (R03948, EC 2.1.1.130). Catalysed by precorrin-2/cobalt-factor-2 C20-methyltransferase: Natoc_4262.
3) Precorrin 3A => Precorrin 3B. Reaction R05217. No gene is listed for this step.
4) Precorrin 3B => Precorrin 4. S-Adenosyl-L-methionine + Precorrin 3B <=> S-Adenosyl-L-homocysteine + Precorrin 4 (R05180, EC 2.1.1.131). Catalysed by precorrin-3B C17-methyltransferase / cobalt-factor III methyltransferase: Natoc_4258, Natoc_4259.
5) Precorrin 4 => Precorrin 5. S-Adenosyl-L-methionine + Precorrin 4 <=> S-Adenosyl-L-homocysteine + Precorrin 5 (R05181, EC 2.1.1.133). Catalysed by precorrin-4/cobalt-precorrin-4 C11-methyltransferase: Natoc_4261.
6) Precorrin 5 => Precorrin 6X. Reaction R05219. No gene is listed for this step.
7) Precorrin 6X => Precorrin 6Y. Reaction R05150. No gene is listed for this step.
8) Precorrin 6Y => Precorrin 8X. Reaction R05149. No gene is listed for this step.
9) Precorrin 8X <=> Hydrogenobyrinate (R05177, EC 5.4.99.61). Catalysed by precorrin-8X/cobalt-precorrin-8 methylmutase: Natoc_4265.
10) Hydrogenobyrinate => Hydrogenobyrinate a,c diamide. Hydrogenobyrinate + 2 L-Glutamine + 2 ATP + 2 H2O <=> Hydrogenobyrinate a,c diamide + 2 Orthophosphate + 2 L-Glutamate + 2 ADP (R05224, EC 6.3.5.9). Catalysed by cobyrinic acid a,c-diamide synthase: Natoc_1096.
11) Hydrogenobyrinate a,c diamide => Cob(II)yrinate a,c diamide. Hydrogenobyrinate a,c diamide + Cobalt ion + ATP + H2O <=> Cob(II)yrinate a,c diamide + Orthophosphate + ADP + H+ (R05227, EC 6.6.1.2). Catalysed by cobaltochelatase CobN: Natoc_4266.

Cobalamin biosynthesis, cobyrinate a,c-diamide => cobalamin (module M00122, partly present)
1) Cob(II)yrinate a,c diamide => Adenosyl cobyrinate a,c diamide. 2 ATP + 2 Cob(II)yrinate a,c diamide + [Reduced NADPH---hemoprotein reductase] <=> 2 Triphosphate + 2 Adenosyl cobyrinate a,c diamide + [Oxidized NADPH---hemoprotein reductase] (R12184, EC 2.5.1.17). Catalysed by cob(I)alamin adenosyltransferase: Natoc_2843; cob(I)alamin adenosyltransferase: Natoc_3219.
2) Adenosyl cobyrinate a,c diamide => Adenosyl cobyrinate hexaamide. Adenosyl cobyrinate a,c diamide + 4 L-Glutamine + 4 ATP + 4 H2O <=> Adenosyl cobyrinate hexaamide + 4 L-Glutamate + 4 Orthophosphate + 4 ADP (R05225, EC 6.3.5.10). Catalysed by adenosylcobyric acid synthase: Natoc_3224.
3) Adenosyl cobyrinate hexaamide => Adenosyl cobinamide. ATP + Adenosyl cobyrinate hexaamide + (R)-1-Aminopropan-2-ol <=> ADP + Orthophosphate + Adenosyl cobinamide (R07302, EC 6.3.1.10). Catalysed by adenosylcobinamide-phosphate synthase: Natoc_1885.
4) Adenosyl cobinamide => Adenosyl cobinamide phosphate. Reaction R05221 or R06558. No gene is listed for this step.
* Alternative to steps 3-4: Adenosyl cobyrinate hexaamide => Adenosyl cobinamide phosphate. Adenosyl cobyrinate hexaamide + D-1-Aminopropan-2-ol O-phosphate + ATP <=> Adenosyl cobinamide phosphate + ADP + Orthophosphate (R06529, EC 6.3.1.10). Catalysed by adenosylcobinamide-phosphate synthase: Natoc_1885.
5) Adenosyl cobinamide phosphate => Adenosine-GDP-cobinamide. Adenosyl cobinamide phosphate + GTP <=> Adenosine-GDP-cobinamide + Diphosphate (R05222, EC 2.7.7.62). Catalysed by adenosylcobinamide-phosphate guanylyltransferase: Natoc_1887.
6) New starting compound: Dimethylbenzimidazole => N1-(5-Phospho-alpha-D-ribosyl)-5,6-dimethylbenzimidazole. Reaction R04148. No gene is listed for this step.
7) N1-(5-Phospho-alpha-D-ribosyl)-5,6-dimethylbenzimidazole => alpha-Ribazole. Reaction R04594. No gene is listed for this step.
8) Adenosine-GDP-cobinamide + alpha-Ribazole => Cobamide coenzyme. Cobamide coenzyme + GMP <=> Adenosine-GDP-cobinamide + alpha-Ribazole (R05223, EC 2.7.8.26). Catalysed by adenosylcobinamide-GDP ribazoletransferase: Natoc_1886.

Further reactions
* Fe-coproporphyrin III => Heme. Fe-coproporphyrin III + 2 S-Adenosyl-L-methionine <=> Heme + 2 CO2 + 2 5'-Deoxyadenosine + 2 L-Methionine (R12002, EC 1.3.98.6). Catalysed by AdoMet-dependent heme synthase: Natoc_1445.
* Cob(I)yrinate a,c diamide => Adenosyl cobyrinate a,c diamide. Cob(I)yrinate a,c diamide + ATP <=> Adenosyl cobyrinate a,c diamide + Triphosphate (R05220, EC 2.5.1.17). Catalysed by cob(I)alamin adenosyltransferase: Natoc_2843; cob(I)alamin adenosyltransferase: Natoc_3219.
* Uroporphyrinogen I => Coproporphyrinogen I. Uroporphyrinogen I <=> Coproporphyrinogen I + 4 CO2 (R04972, EC 4.1.1.37). Catalysed by uroporphyrinogen decarboxylase: Natoc_3688.
* Protoporphyrin => Magnesium protoporphyrin. ATP + Protoporphyrin + Magnesium cation + H2O <=> ADP + Orthophosphate + Magnesium protoporphyrin + 2 H+ (R03877, EC 6.6.1.1). Catalysed by magnesium chelatase subunit D: Natoc_4267.
* Fe2+ => Fe3+. Oxygen + 4 Fe2+ + 4 H+ <=> 4 Fe3+ + 2 H2O (R00078, EC 1.16.3.1). Catalysed by bacterioferritin: Natoc_2730.
* Heme => Heme O. Heme + H2O + trans,trans-Farnesyl diphosphate <=> Heme O + Diphosphate (R07411, EC 2.5.1.141). Catalysed by heme o synthase: Natoc_0965.
* Heme O => Heme A. Heme O + H2O + 2 Acceptor <=> Heme A + 2 Reduced acceptor (R07412, EC 1.17.99.9). Catalysed by heme a synthase: Natoc_3767.
* Adenosyl cobinamide => Adenosyl cobyrinate hexaamide. Adenosyl cobyrinate hexaamide + (R)-1-Aminopropan-2-ol <=> Adenosyl cobinamide + H2O (R05226, EC 3.5.1.90). Catalysed by adenosylcobinamide hydrolase: Natoc_1890.
* Cob(I)alamin => Cobamide coenzyme. ATP + Cob(I)alamin <=> Triphosphate + Cobamide coenzyme (R01492, EC 2.5.1.17). Catalysed by cob(I)alamin adenosyltransferase: Natoc_2843; cob(I)alamin adenosyltransferase: Natoc_3219.
* L-Threonine O-3-phosphate => D-1-Aminopropan-2-ol O-phosphate. L-Threonine O-3-phosphate <=> D-1-Aminopropan-2-ol O-phosphate + CO2 (R06530, EC 4.1.1.81). Catalysed by threonine-phosphate decarboxylase: Natoc_1889.
* Cobinamide => Adenosyl cobinamide. ATP + Cobinamide <=> Triphosphate + Adenosyl cobinamide (R07268, EC 2.5.1.17). Catalysed by cob(I)alamin adenosyltransferase: Natoc_2843; cob(I)alamin adenosyltransferase: Natoc_3219.

Other genes on the map
* [EC:6.6.1.1]
